Organism: Chenopodium quinoa
Source: MapMan bin assignment (PLAZA 5.0)

Genes assigned to this bin (2):
- AUR62025863
- LOC110702856 (protein PLASTID TRANSCRIPTIONALLY ACTIVE 10-like)

MapMan bin: RNA biosynthesis > organelle machinery > RNA polymerase activities > plastid-encoded RNA polymerase (PEP) complex > essential co-factor components > component PAP3/TAC10
Identifier: 15.6.1.2.2.3
Parent bin: RNA biosynthesis > organelle machinery > RNA polymerase activities > plastid-encoded RNA polymerase (PEP) complex > essential co-factor components
